Organism: Olea europaea
Source: MapMan bin assignment (PLAZA 5.0)

Genes assigned to this bin (7):
Oeu001658.1, Oeu012249.2, Oeu025444.1, Oeu031512.1, Oeu031513.1, Oeu031634.1, Oeu047334.1

MapMan bin: RNA biosynthesis > RNA polymerase II-dependent transcription > transcription termination > R-loop removal > ribonuclease (RNH1)
Identifier: 15.3.6.2.2
Parent bin: RNA biosynthesis > RNA polymerase II-dependent transcription > transcription termination > R-loop removal
